Beta-ketoadipate pathway in Saccharopolyspora flava

Class: Aromatic compound metabolism. Proteins placed by automatic annotation (unreviewed entries).

Sub-pathway: 5-oxo-4,5-dihydro-2-furylacetate from catechol
Step 3 of 3: muconolactone Delta-isomerase (EC 5.3.3.4). Genes: SAMN05660874_03346 (A0A1I6SRG4), SAMN05660874_05562 (A0A1I6V3K4)
  (S)-muconolactone = (4,5-dihydro-5-oxofuran-2-yl)-acetate [RHEA:12348]
